L-valine biosynthesis in Xylaria flabelliformis

Class: Amino-acid biosynthesis. Proteins placed by automatic annotation (unreviewed entries).

Sub-pathway: L-valine from pyruvate
Step 1 of 4: acetolactate synthase (EC 2.2.1.6). Genes: FHL15_004835 (A0A553I2D6)
  2 pyruvate + H(+) = (2S)-2-acetolactate + CO2 [RHEA:25249]
Step 2 of 4: ketol-acid reductoisomerase (NADP(+)) (EC 1.1.1.86); ketol-acid reductoisomerase [NAD(P)(+)] (EC 1.1.1.383). Genes: FHL15_001988 (A0A553IAH1)
  (2R)-2,3-dihydroxy-3-methylbutanoate + NADP(+) = (2S)-2-acetolactate + NADPH + H(+) [RHEA:22068]
  (2R,3R)-2,3-dihydroxy-3-methylpentanoate + NADP(+) = (S)-2-ethyl-2-hydroxy-3-oxobutanoate + NADPH + H(+) [RHEA:13493]
Step 3 of 4: dihydroxy-acid dehydratase (EC 4.2.1.9). Genes: FHL15_005843 (A0A553HZ83)
  (2R,3R)-2,3-dihydroxy-3-methylpentanoate = (S)-3-methyl-2-oxopentanoate + H2O [RHEA:27694]
  (2R)-2,3-dihydroxy-3-methylbutanoate = 3-methyl-2-oxobutanoate + H2O [RHEA:24809]

Not placed at a step:
Other members. Genes: FHL15_001690 (A0A553IB36)
